TRNA-queuosine biosynthesis in Candidatus Chloroploca asiatica

Class: tRNA modification. Proteins placed by automatic annotation (unreviewed entries).

Member: tRNA-guanosine(34) preQ1 transglycosylase (EC 2.4.2.29). Genes: tgt (A9Q02_18910, A0A2H3KY98)
  7-aminomethyl-7-carbaguanine + guanosine(34) in tRNA = 7-aminomethyl-7-carbaguanosine(34) in tRNA + guanine [RHEA:24104]
